# Lipid metabolism > fatty acid metabolism > acetyl-CoA carboxylation > monomeric acetyl-CoA carboxylase (ACC)

Organism: Lotus japonicus
Source: MapMan bin assignment (MapMan store resource 543)

Genes assigned to this bin (1):
- lotjagi1g1v0246300

Identifier: 5.1.3.1
Parent bin: Lipid metabolism > fatty acid metabolism > acetyl-CoA carboxylation
